Nitrogen metabolism - Dolichospermum flos-aquae
KEGG pathway dfs00910
Organism: Dolichospermum flos-aquae (Prokaryotes > Bacteria > Cyanobacteriota > Dolichospermum)
Genes are placed on KEGG's reference pathway by orthology. The organism may not use every step.
Class: Metabolism > Energy metabolism

The biological process of the nitrogen cycle is a complex interplay among different microorganisms catalyzing different reactions, where nitrogen is found in various oxidation states ranging from +5 in nitrate to -3 in ammonia. The core nitrogen cycle involves four reduction pathways and two oxidation pathways. Nitrogen fixation is the process of reducing atmospheric molecular nitrogen to ammonia, a biologically useful reduced form incorporated into amino acids and other vital compounds. The ability of fixing atmospheric nitrogen by the nitrogenase enzyme complex is present in restricted prokaryotes (diazotrophs). The other reduction pathways are assimilatory nitrate reduction and dissimilatory nitrate reduction both for conversion to ammonia, and denitrification. Denitrification is a respiration in which nitrate or nitrite is reduced as a terminal electron acceptor under low oxygen or anoxic conditions, producing gaseous nitrogen compounds (N2, NO and N2O) to the atmosphere. The two oxidation pathways are nitrification and anaerobic ammonium oxidation (anammox). Nitrification is the oxidation of ammonia (NH3) with oxygen into nitrite followed by the oxidation of nitrite into nitrate. The first step is performed by ammonia-oxidizing microorganisms (e.g., Nitrosomonas and Nitrosococcus) and the second step by nitrite-oxidizing microorganisms (e.g., Nitrobacter). Anammox is a biochemical process of oxidizing ammonium (NH4+) into dinitrogen gas (N2) using nitrite as an electron acceptor. It occurs in the anammoxosome, a membrane bound compartment inside the cytoplasm, of anammox bacteria (e.g., Planctomycetes).

## Assimilatory nitrate reduction, nitrate => ammonia (module M00531, complete in this genome)
(1) Nitrate => Nitrite. Nitrite + H2O + 2 Oxidized ferredoxin <=> Nitrate + 2 Reduced ferredoxin (R00791, EC 1.7.7.2). Catalysed by ferredoxin-nitrate reductase: HGD76_17960.
(2) Nitrite => Ammonia. Ammonia + 2 H2O + 6 Oxidized ferredoxin <=> Nitrite + 6 Reduced ferredoxin + 6 H+ (R00790, EC 1.7.7.1). Catalysed by ferredoxin-nitrite reductase: HGD76_17970, cobG (HGD76_18785).

## Further reactions
  Nitrogen => Ammonia. 16 ATP + Nitrogen + 8 Reduced ferredoxin + 8 H+ + 16 H2O <=> 16 Orthophosphate + 16 ADP + 8 Oxidized ferredoxin + 2 Ammonia + Hydrogen (R05185, EC 1.18.6.1). Catalysed by nitrogenase molybdenum-iron protein alpha chain: nifD (HGD76_02260); nitrogenase molybdenum-iron protein beta chain: nifK (HGD76_02400).
  Ammonia => L-Glutamine. ATP + L-Glutamate + Ammonia <=> ADP + Orthophosphate + L-Glutamine (R00253, EC 6.3.1.2). Catalysed by glutamine synthetase: glnA (HGD76_19250).
  L-Glutamine => L-Glutamate. 2 L-Glutamate + 2 Oxidized ferredoxin <=> L-Glutamine + 2-Oxoglutarate + 2 Reduced ferredoxin + 2 H+ (R00021, EC 1.4.7.1). Catalysed by glutamate synthase (ferredoxin): gltB (HGD76_03835).
  L-Glutamate <=> Ammonia. L-Glutamate + NAD+ + H2O <=> 2-Oxoglutarate + Ammonia + NADH + H+ (R00243, EC 1.4.1.3). Catalysed by glutamate dehydrogenase (NAD(P)+): HGD76_20355.
  L-Glutamate <=> Ammonia. L-Glutamate + NADP+ + H2O <=> 2-Oxoglutarate + Ammonia + NADPH + H+ (R00248, EC 1.4.1.3). Catalysed by glutamate dehydrogenase (NAD(P)+): HGD76_20355.
  CO2 => HCO3-. HCO3- + H+ <=> CO2 + H2O (R10092, EC 4.2.1.1). Catalysed by carbonic anhydrase: HGD76_00905.

## Other genes on the map
  HGD76_17965: NarK family nitrate/nitrite MFS transporter [K02575]
  ntrB (HGD76_04730): nitrate ABC transporter permease [K15577]
  HGD76_04720: ATP-binding cassette domain-containing protein [K15578; EC 7.3.2.4]

## Modules complete in this genome
  Assimilatory nitrate reduction, nitrate => ammonia (M00531)
